A KEGG organism pathway
Organism: Corynebacterium jeikeium (Prokaryotes > Bacteria > Actinomycetota > Corynebacterium)
Genes are placed on KEGG's reference pathway by orthology. The organism may not use every step.

## Reaction sequence 1 (genes listed for only part of it)
1) L-Aspartate => 4-Phospho-L-aspartate. ATP + L-Aspartate <=> ADP + 4-Phospho-L-aspartate (R00480, EC 2.7.2.4). Catalysed by aspartate kinase: lysC (jk1998).
2) 4-Phospho-L-aspartate => L-Aspartate 4-semialdehyde. L-Aspartate 4-semialdehyde + Orthophosphate + NADP+ <=> 4-Phospho-L-aspartate + NADPH + H+ (R02291, EC 1.2.1.11). Catalysed by aspartate-semialdehyde dehydrogenase: asd (jk1997).
3) L-Aspartate 4-semialdehyde <=> L-Homoserine. L-Homoserine + NAD+ <=> L-Aspartate 4-semialdehyde + NADH + H+ (R01773, EC 1.1.1.3). Catalysed by homoserine dehydrogenase: hom (jk1352). Alternatively: L-Homoserine + NADP+ <=> L-Aspartate 4-semialdehyde + NADPH + H+ (R01775, EC 1.1.1.3). Catalysed by homoserine dehydrogenase: hom.
4) L-Homoserine <=> O-Succinyl-L-homoserine. Succinyl-CoA + L-Homoserine <=> CoA + O-Succinyl-L-homoserine (R01777, EC 2.3.1.46). Catalysed by homoserine O-acetyltransferase/O-succinyltransferase: metX (jk1695).
5) O-Succinyl-L-homoserine => L-Cystathionine. O-Succinyl-L-homoserine + L-Cysteine <=> L-Cystathionine + Succinate (R03260, EC 2.5.1.48). Catalysed by cystathionine gamma-synthase: metB (jk0055).
6) From the product of step 3: L-Homoserine => O-Phospho-L-homoserine. ATP + L-Homoserine <=> ADP + O-Phospho-L-homoserine (R01771, EC 2.7.1.39). Catalysed by homoserine kinase: thrB (jk1350).
7) O-Phospho-L-homoserine => L-Cystathionine. Reaction R13363. No gene is listed for this step.
8) L-Cystathionine => L-Homocysteine. L-Cystathionine + H2O <=> L-Homocysteine + Ammonia + Pyruvate (R01286, EC 4.4.1.13). Catalysed by cysteine-S-conjugate beta-lyase: aecD (jk0592).
9) L-Homocysteine => L-Methionine. 5-Methyltetrahydropteroyltri-L-glutamate + L-Homocysteine <=> Tetrahydropteroyltri-L-glutamate + L-Methionine (R04405, EC 2.1.1.14). Catalysed by 5-methyltetrahydropteroyltriglutamate--homocysteine methyltransferase: metE (jk0234).

## Reaction sequence 2
1) L-Methionine => S-Adenosyl-L-methionine. Orthophosphate + Diphosphate + S-Adenosyl-L-methionine <=> ATP + L-Methionine + H2O (R00177, EC 2.5.1.6). Catalysed by S-adenosylmethionine synthetase: metK (jk1016).
2) S-Adenosyl-L-methionine => S-Adenosyl-L-homocysteine. S-Adenosyl-L-methionine + DNA cytosine <=> S-Adenosyl-L-homocysteine + 5-Methylcytosine in DNA (R04858, EC 2.1.1.37). Catalysed by DNA (cytosine-5)-methyltransferase 1: modC (jk1858).
3) S-Adenosyl-L-homocysteine => L-Homocysteine. S-Adenosyl-L-homocysteine + H2O <=> Adenosine + L-Homocysteine (R00192, EC 3.13.2.1). Catalysed by adenosylhomocysteinase: sahH (jk1637).
4) L-Serine + L-Homocysteine => L-Cystathionine. L-Serine + L-Homocysteine <=> L-Cystathionine + H2O (R01290, EC 4.2.1.22). Catalysed by cystathionine beta-synthase: cysY (jk1981).

## Reaction sequence 3
1) L-Serine <=> O-Acetyl-L-serine. L-Serine + Acetyl-CoA <=> O-Acetyl-L-serine + CoA (R00586, EC 2.3.1.30). Catalysed by serine O-acetyltransferase: cysE (jk0393).
2) O-Acetyl-L-serine + Hydrogen sulfide => L-Cysteine. O-Acetyl-L-serine + Hydrogen sulfide <=> L-Cysteine + Acetate (R00897, EC 2.5.1.47). Catalysed by cysteine synthase: cysK (jk0394).

## Further reactions
- 5'-Methylthioadenosine => S-Methyl-5-thio-D-ribose 1-phosphate. 5'-Methylthioadenosine + Orthophosphate <=> Adenine + S-Methyl-5-thio-D-ribose 1-phosphate (R01402, EC 2.4.2.28). Catalysed by purine-nucleoside/S-methyl-5'-thioadenosine phosphorylase / adenosine deaminase: jk0754.
- Methanethiol => L-Methionine. O-Acetyl-L-homoserine + Methanethiol <=> L-Methionine + Acetate (R00651, EC 2.5.1.49). Catalysed by O-acetylhomoserine (thiol)-lyase: metY (jk1694).
- L-Homoserine => O-Acetyl-L-homoserine. Acetyl-CoA + L-Homoserine <=> CoA + O-Acetyl-L-homoserine (R01776, EC 2.3.1.31). Catalysed by homoserine O-acetyltransferase/O-succinyltransferase: metX.
- O-Acetyl-L-homoserine => L-Homocysteine. O-Acetyl-L-homoserine + Hydrogen sulfide <=> L-Homocysteine + Acetate (R01287, EC 2.5.1.49). Catalysed by O-acetylhomoserine (thiol)-lyase: metY.
- O-Acetyl-L-homoserine => L-Homocysteine. O-Acetyl-L-homoserine + Thiosulfate + Thioredoxin + H+ <=> L-Homocysteine + Sulfite + Thioredoxin disulfide + Acetate (R02026). Catalysed by cystathionine gamma-synthase: metB; O-acetylhomoserine (thiol)-lyase: metY.
- O-Acetyl-L-homoserine => L-Cystathionine. O-Acetyl-L-homoserine + L-Cysteine <=> L-Cystathionine + Acetate (R03217, EC 2.5.1.48). Catalysed by cystathionine gamma-synthase: metB.
- O-Succinyl-L-homoserine => 2-Oxobutanoate. O-Succinyl-L-homoserine + H2O <=> 2-Oxobutanoate + Succinate + Ammonia (R00999, EC 2.5.1.48). Catalysed by cystathionine gamma-synthase: metB.
- 2-Oxobutanoate <=> (S)-2-Aminobutanoate. (S)-2-Aminobutanoate + 2-Oxoglutarate <=> 2-Oxobutanoate + L-Glutamate (R10991, EC 2.6.1.42). Catalysed by branched-chain amino acid aminotransferase: ilvE (jk0710).
- O-Succinyl-L-homoserine => L-Homocysteine. O-Succinyl-L-homoserine + Hydrogen sulfide <=> L-Homocysteine + Succinate (R01288, EC 2.5.1.48). Catalysed by cystathionine gamma-synthase: metB.
- L-Cysteine <=> Pyruvate. L-Cysteine + H2O <=> Hydrogen sulfide + Pyruvate + Ammonia (R00782, EC 4.4.1.13). Catalysed by cysteine-S-conjugate beta-lyase: aecD.
- Mercaptopyruvate => 3-Mercaptolactate. 3-Mercaptolactate + NAD+ <=> Mercaptopyruvate + NADH + H+ (R03104, EC 1.1.1.27). Catalysed by L-lactate dehydrogenase: ldh (jk0113).
- Mercaptopyruvate => Pyruvate. Mercaptopyruvate + Thioredoxin <=> Hydrogen sulfide + Pyruvate + Thioredoxin disulfide (R03105, EC 2.8.1.2). Catalysed by thiosulfate/3-mercaptopyruvate sulfurtransferase: sseB (jk0205), sseA (jk1668).
- L-Cystine => Thiocysteine. L-Cystine + H2O <=> Pyruvate + Ammonia + Thiocysteine (R02408, EC 4.4.1.13). Catalysed by cysteine-S-conjugate beta-lyase: aecD.
- L-Serine => Dehydroalanine. L-Serine <=> Dehydroalanine + H2O (R00590, EC 4.3.1.17). Catalysed by L-serine dehydratase: sdaA (jk1506).
- O-Phospho-L-serine <=> 3-Phosphonooxypyruvate. O-Phospho-L-serine + 2-Oxoglutarate <=> 3-Phosphonooxypyruvate + L-Glutamate (R04173, EC 2.6.1.52). Catalysed by phosphoserine aminotransferase: serC (jk0425).
- 3-Phosphonooxypyruvate <=> 3-Phospho-D-glycerate. 3-Phospho-D-glycerate + NAD+ <=> 3-Phosphonooxypyruvate + NADH + H+ (R01513, EC 1.1.1.95). Catalysed by D-3-phosphoglycerate dehydrogenase / 2-oxoglutarate reductase: serA (jk1291).
- O-Phospho-L-serine => L-Cysteine. O-Phospho-L-serine + Hydrogen sulfide <=> L-Cysteine + Orthophosphate (R07274, EC 2.5.1.47). Catalysed by cysteine synthase: cysK.
- (2R)-3-Sulfolactate <=> 3-Sulfopyruvate. (2R)-3-Sulfolactate + NAD+ <=> 3-Sulfopyruvate + NADH + H+ (R07136, EC 1.1.1.37). Catalysed by malate dehydrogenase: mdh (jk0548).

The pathway described above: Cysteine and methionine metabolism - Corynebacterium jeikeium
KEGG pathway cjk00270
Class: Metabolism > Amino acid metabolism

## Modules complete in this genome
- Cysteine biosynthesis, serine => cysteine (M00021)
- Methionine degradation (M00035)
- Methionine biosynthesis, aspartate => homoserine => methionine (M00017)
